Purine metabolism - Punctularia strigosozonata
KEGG pathway psq00230
Organism: Punctularia strigosozonata (Eukaryotes > Fungi > Basidiomycetes > Agaricomycetes)
Genes are placed on KEGG's reference pathway by orthology. The organism may not use every step.
Class: Metabolism > Nucleotide metabolism

Adenine ribonucleotide biosynthesis, IMP => ADP,ATP (module M00049, complete in this genome):
1) IMP => N6-(1,2-Dicarboxyethyl)-AMP. GTP + IMP + L-Aspartate <=> GDP + Orthophosphate + N6-(1,2-Dicarboxyethyl)-AMP (R01135, EC 6.3.4.4). Catalysed by adenylosuccinate synthase: PUNSTDRAFT_135682.
2) N6-(1,2-Dicarboxyethyl)-AMP => AMP. N6-(1,2-Dicarboxyethyl)-AMP <=> Fumarate + AMP (R01083, EC 4.3.2.2). Catalysed by adenylosuccinate lyase: PUNSTDRAFT_115709.
3) AMP <=> ADP. ATP + AMP <=> 2 ADP (R00127, EC 2.7.4.3). Catalysed by adenylate kinase: PUNSTDRAFT_135503; adenylate kinase: PUNSTDRAFT_109692. Alternatively: Nucleoside triphosphate + AMP <=> NDP + ADP (R00333, EC 2.7.4.10). Catalysed by nucleoside-triphosphate--adenylate kinase: PUNSTDRAFT_23489.
4) ADP <=> ATP. ATP + NDP <=> ADP + Nucleoside triphosphate (R00331, EC 2.7.4.6). Catalysed by nucleoside-diphosphate kinase: PUNSTDRAFT_103888.

Deoxyribonucleotide biosynthesis, ADP/GDP/CDP/UDP => dATP/dGTP/dCTP/dUTP (module M00053, complete in this genome):
1) ADP => dADP. dADP + Thioredoxin disulfide + H2O <=> Thioredoxin + ADP (R02017, EC 1.17.4.1). Catalysed by ribonucleoside-diphosphate reductase subunit M1: PUNSTDRAFT_107092, PUNSTDRAFT_60855; ribonucleoside-diphosphate reductase subunit M2: PUNSTDRAFT_65344.
2) dADP <=> dATP. ATP + dADP <=> ADP + dATP (R01137, EC 2.7.4.6). Catalysed by nucleoside-diphosphate kinase: PUNSTDRAFT_103888.
3) New starting compound: GDP => dGDP. dGDP + Thioredoxin disulfide + H2O <=> GDP + Thioredoxin (R02019, EC 1.17.4.1). Catalysed by ribonucleoside-diphosphate reductase subunit M1: PUNSTDRAFT_107092, PUNSTDRAFT_60855; ribonucleoside-diphosphate reductase subunit M2: PUNSTDRAFT_65344.
4) dGDP <=> dGTP. ATP + dGDP <=> ADP + dGTP (R01857, EC 2.7.4.6). Catalysed by nucleoside-diphosphate kinase: PUNSTDRAFT_103888.
5) New starting compound: CDP => dCDP. dCDP + Thioredoxin disulfide + H2O <=> Thioredoxin + CDP (R02024, EC 1.17.4.1). Catalysed by ribonucleoside-diphosphate reductase subunit M1: PUNSTDRAFT_107092, PUNSTDRAFT_60855; ribonucleoside-diphosphate reductase subunit M2: PUNSTDRAFT_65344.
6) dCDP => dCTP. ATP + dCDP <=> ADP + dCTP (R02326, EC 2.7.4.6). Catalysed by nucleoside-diphosphate kinase: PUNSTDRAFT_103888.
7) New starting compound: UDP => dUDP. dUDP + Thioredoxin disulfide + H2O <=> Thioredoxin + UDP (R02018, EC 1.17.4.1). Catalysed by ribonucleoside-diphosphate reductase subunit M1: PUNSTDRAFT_107092, PUNSTDRAFT_60855; ribonucleoside-diphosphate reductase subunit M2: PUNSTDRAFT_65344.
8) dUDP => dUTP. ATP + dUDP <=> ADP + dUTP (R02331, EC 2.7.4.6). Catalysed by nucleoside-diphosphate kinase: PUNSTDRAFT_103888.

De novo purine biosynthesis, PRPP + glutamine => IMP (module M00048, partly present):
1) 5-Phospho-alpha-D-ribose 1-diphosphate + L-Glutamine => 5-Phosphoribosylamine. Reaction R01072. No gene is listed for this step.
2) 5-Phosphoribosylamine => 5'-Phosphoribosylglycinamide. ATP + 5-Phosphoribosylamine + Glycine <=> ADP + Orthophosphate + 5'-Phosphoribosylglycinamide (R04144, EC 6.3.4.13). Catalysed by phosphoribosylamine--glycine ligase / phosphoribosylformylglycinamidine cyclo-ligase: PUNSTDRAFT_57250.
3) 5'-Phosphoribosylglycinamide => 5'-Phosphoribosyl-N-formylglycinamide. 10-Formyltetrahydrofolate + 5'-Phosphoribosylglycinamide <=> Tetrahydrofolate + 5'-Phosphoribosyl-N-formylglycinamide (R04325, EC 2.1.2.2). Catalysed by phosphoribosylglycinamide formyltransferase: PUNSTDRAFT_141448.
4) 5'-Phosphoribosyl-N-formylglycinamide => 2-(Formamido)-N1-(5'-phosphoribosyl)acetamidine. ATP + 5'-Phosphoribosyl-N-formylglycinamide + L-Glutamine + H2O <=> ADP + Orthophosphate + 2-(Formamido)-N1-(5'-phosphoribosyl)acetamidine + L-Glutamate (R04463, EC 6.3.5.3). Catalysed by phosphoribosylformylglycinamidine synthase: PUNSTDRAFT_42523.
5) 2-(Formamido)-N1-(5'-phosphoribosyl)acetamidine => Aminoimidazole ribotide. ATP + 2-(Formamido)-N1-(5'-phosphoribosyl)acetamidine <=> ADP + Orthophosphate + Aminoimidazole ribotide (R04208, EC 6.3.3.1). Catalysed by phosphoribosylamine--glycine ligase / phosphoribosylformylglycinamidine cyclo-ligase: PUNSTDRAFT_57250.
6) Aminoimidazole ribotide => 5-Carboxyamino-1-(5-phospho-D-ribosyl)imidazole. Reaction R07404. No gene is listed for this step.
7) 5-Carboxyamino-1-(5-phospho-D-ribosyl)imidazole <=> 1-(5-Phospho-D-ribosyl)-5-amino-4-imidazolecarboxylate. Reaction R07405. No gene is listed for this step.
  Alternative to steps 6-7: Aminoimidazole ribotide <=> 1-(5-Phospho-D-ribosyl)-5-amino-4-imidazolecarboxylate. 1-(5-Phospho-D-ribosyl)-5-amino-4-imidazolecarboxylate <=> Aminoimidazole ribotide + CO2 (R04209, EC 4.1.1.21). Catalysed by phosphoribosylaminoimidazole carboxylase: PUNSTDRAFT_96255.
8) 1-(5-Phospho-D-ribosyl)-5-amino-4-imidazolecarboxylate <=> 1-(5'-Phosphoribosyl)-5-amino-4-(N-succinocarboxamide)-imidazole. ATP + 1-(5-Phospho-D-ribosyl)-5-amino-4-imidazolecarboxylate + L-Aspartate <=> ADP + Orthophosphate + 1-(5'-Phosphoribosyl)-5-amino-4-(N-succinocarboxamide)-imidazole (R04591, EC 6.3.2.6). Catalysed by phosphoribosylaminoimidazole-succinocarboxamide synthase: PUNSTDRAFT_47890.
9) 1-(5'-Phosphoribosyl)-5-amino-4-(N-succinocarboxamide)-imidazole <=> 1-(5'-Phosphoribosyl)-5-amino-4-imidazolecarboxamide. 1-(5'-Phosphoribosyl)-5-amino-4-(N-succinocarboxamide)-imidazole <=> Fumarate + 1-(5'-Phosphoribosyl)-5-amino-4-imidazolecarboxamide (R04559, EC 4.3.2.2). Catalysed by adenylosuccinate lyase: PUNSTDRAFT_115709.
10) 1-(5'-Phosphoribosyl)-5-amino-4-imidazolecarboxamide => 1-(5'-Phosphoribosyl)-5-formamido-4-imidazolecarboxamide. 10-Formyltetrahydrofolate + 1-(5'-Phosphoribosyl)-5-amino-4-imidazolecarboxamide <=> Tetrahydrofolate + 1-(5'-Phosphoribosyl)-5-formamido-4-imidazolecarboxamide (R04560, EC 2.1.2.3). Catalysed by phosphoribosylaminoimidazolecarboxamide formyltransferase / IMP cyclohydrolase: PUNSTDRAFT_133249.
11) 1-(5'-Phosphoribosyl)-5-formamido-4-imidazolecarboxamide <=> IMP. IMP + H2O <=> 1-(5'-Phosphoribosyl)-5-formamido-4-imidazolecarboxamide (R01127, EC 3.5.4.10). Catalysed by phosphoribosylaminoimidazolecarboxamide formyltransferase / IMP cyclohydrolase: PUNSTDRAFT_133249.

Adenine ribonucleotide degradation, AMP => Urate (module M00958, partly present):
1) AMP => IMP. AMP + H2O <=> IMP + Ammonia (R00181, EC 3.5.4.6). Catalysed by AMP deaminase: PUNSTDRAFT_82222.
2) IMP => Inosine. IMP + H2O <=> Inosine + Orthophosphate (R01126, EC 3.1.3.5). Catalysed by 5'-nucleotidase: PUNSTDRAFT_114178, PUNSTDRAFT_118680; 5'/3'-nucleotidase: PUNSTDRAFT_127740, PUNSTDRAFT_59294, PUNSTDRAFT_73830.
3) From the substrate of step 1: AMP => Adenosine. AMP + H2O <=> Adenosine + Orthophosphate (R00183, EC 3.1.3.5). Catalysed by 5'-nucleotidase: PUNSTDRAFT_114178, PUNSTDRAFT_118680; 5'/3'-nucleotidase: PUNSTDRAFT_127740, PUNSTDRAFT_59294, PUNSTDRAFT_73830.
4) Adenosine => Inosine. Adenosine + H2O <=> Inosine + Ammonia (R01560, EC 3.5.4.4). Catalysed by adenosine deaminase CECR1: PUNSTDRAFT_104730.
5) Inosine <=> Hypoxanthine. Inosine + Orthophosphate <=> Hypoxanthine + alpha-D-Ribose 1-phosphate (R01863, EC 2.4.2.1). Catalysed by purine-nucleoside phosphorylase: PUNSTDRAFT_124036.
6) Hypoxanthine => Xanthine. Reaction R01768 or R01769. No gene is listed for this step.
7) Xanthine => Urate. Reaction R02103 or R02107. No gene is listed for this step.

Purine degradation, xanthine => urea (module M00546, partly present):
1) Xanthine => Urate. Reaction R02103 or R02107. No gene is listed for this step.
2) Urate => 5-Hydroxyisourate. Urate + Oxygen + H2O <=> 5-Hydroxyisourate + Hydrogen peroxide (R02106, EC 1.7.3.3). Catalysed by urate oxidase: PUNSTDRAFT_91772.
3) 5-Hydroxyisourate => 5-Hydroxy-2-oxo-4-ureido-2,5-dihydro-1H-imidazole-5-carboxylate. 5-Hydroxyisourate + H2O <=> 5-Hydroxy-2-oxo-4-ureido-2,5-dihydro-1H-imidazole-5-carboxylate (R06601, EC 3.5.2.17). Catalysed by 5-hydroxyisourate hydrolase: PUNSTDRAFT_110087, PUNSTDRAFT_56622.
4) 5-Hydroxy-2-oxo-4-ureido-2,5-dihydro-1H-imidazole-5-carboxylate => (S)-Allantoin. Reaction R06604. No gene is listed for this step.
5) (S)-Allantoin <=> Allantoate. (S)-Allantoin + H2O <=> Allantoate (R02425, EC 3.5.2.5). Catalysed by allantoinase: PUNSTDRAFT_123183.
6) Allantoate <=> Urea. Allantoate + H2O <=> (S)-Ureidoglycolate + Urea (R02422, EC 3.5.3.4). Catalysed by allantoicase: PUNSTDRAFT_111899.

Guanine ribonucleotide biosynthesis, IMP => GDP,GTP (module M00050, partly present):
1) IMP => Xanthosine 5'-phosphate. IMP + NAD+ + H2O <=> Xanthosine 5'-phosphate + NADH + H+ (R01130, EC 1.1.1.205). Catalysed by IMP dehydrogenase: PUNSTDRAFT_55603.
2) Xanthosine 5'-phosphate => GMP. Reaction R01230 or R01231. No gene is listed for this step.
3) GMP <=> GDP. ATP + GMP <=> ADP + GDP (R00332, EC 2.7.4.8). Catalysed by guanylate kinase: PUNSTDRAFT_72980.
4) GDP <=> GTP. ATP + GDP <=> ADP + GTP (R00330, EC 2.7.4.6). Catalysed by nucleoside-diphosphate kinase: PUNSTDRAFT_103888.

Guanine ribonucleotide degradation, GMP => Urate (module M00959, partly present):
1) GMP => Guanosine. GMP + H2O <=> Guanosine + Orthophosphate (R01227, EC 3.1.3.5). Catalysed by 5'-nucleotidase: PUNSTDRAFT_114178, PUNSTDRAFT_118680; 5'/3'-nucleotidase: PUNSTDRAFT_127740, PUNSTDRAFT_59294, PUNSTDRAFT_73830.
2) Guanosine <=> Guanine. Guanosine + Orthophosphate <=> Guanine + alpha-D-Ribose 1-phosphate (R02147, EC 2.4.2.1). Catalysed by purine-nucleoside phosphorylase: PUNSTDRAFT_124036.
3) Guanine => Xanthine. Guanine + H2O <=> Xanthine + Ammonia (R01676, EC 3.5.4.3). Catalysed by guanine deaminase: PUNSTDRAFT_126976, PUNSTDRAFT_65615.
4) Xanthine => Urate. Reaction R02103 or R02107. No gene is listed for this step.

Further reactions:
  D-Ribose 5-phosphate => 5-Phospho-alpha-D-ribose 1-diphosphate. ATP + D-Ribose 5-phosphate <=> AMP + 5-Phospho-alpha-D-ribose 1-diphosphate (R01049, EC 2.7.6.1). Catalysed by ribose-phosphate pyrophosphokinase: PUNSTDRAFT_144370, PUNSTDRAFT_48685.
  1-(5'-Phosphoribosyl)-5-amino-4-imidazolecarboxamide <=> 5-Amino-4-imidazolecarboxyamide. 1-(5'-Phosphoribosyl)-5-amino-4-imidazolecarboxamide + Diphosphate <=> 5-Amino-4-imidazolecarboxyamide + 5-Phospho-alpha-D-ribose 1-diphosphate (R04378, EC 2.4.2.7). Catalysed by adenine phosphoribosyltransferase: PUNSTDRAFT_64451.
  Adenine => Hypoxanthine. Adenine + H2O <=> Hypoxanthine + Ammonia (R01244, EC 3.5.4.2). Catalysed by adenine deaminase: PUNSTDRAFT_140301.
  Adenine <=> Deoxyadenosine. Deoxyadenosine + Orthophosphate <=> Adenine + 2-Deoxy-D-ribose 1-phosphate (R02557, EC 2.4.2.1). Catalysed by purine-nucleoside phosphorylase: PUNSTDRAFT_124036.
  dAMP <=> dADP. ATP + dAMP <=> ADP + dADP (R01547, EC 2.7.4.3). Catalysed by adenylate kinase: PUNSTDRAFT_135503; adenylate kinase: PUNSTDRAFT_109692.
  dAMP <=> Deoxyadenosine. dAMP + H2O <=> Deoxyadenosine + Orthophosphate (R02088, EC 3.1.3.5, 3.1.3.89). Catalysed by 5'-nucleotidase: PUNSTDRAFT_114178, PUNSTDRAFT_118680; 5'/3'-nucleotidase: PUNSTDRAFT_127740, PUNSTDRAFT_59294, PUNSTDRAFT_73830; 5'-deoxynucleotidase: PUNSTDRAFT_66177.
  Deoxyadenosine => Deoxyinosine. Deoxyadenosine + H2O <=> Deoxyinosine + Ammonia (R02556, EC 3.5.4.4). Catalysed by adenosine deaminase CECR1: PUNSTDRAFT_104730.
  Deoxyinosine <=> Hypoxanthine. Deoxyinosine + Orthophosphate <=> Hypoxanthine + 2-Deoxy-D-ribose 1-phosphate (R02748, EC 2.4.2.1). Catalysed by purine-nucleoside phosphorylase: PUNSTDRAFT_124036.
  AMP <=> Adenine. AMP + Diphosphate <=> Adenine + 5-Phospho-alpha-D-ribose 1-diphosphate (R00190, EC 2.4.2.7). Catalysed by adenine phosphoribosyltransferase: PUNSTDRAFT_64451.
  Adenosine <=> AMP. ATP + Adenosine <=> ADP + AMP (R00185, EC 2.7.1.20). Catalysed by adenosine kinase: PUNSTDRAFT_49116.
  Adenosine <=> Adenine. Adenosine + Orthophosphate <=> Adenine + alpha-D-Ribose 1-phosphate (R01561, EC 2.4.2.1). Catalysed by purine-nucleoside phosphorylase: PUNSTDRAFT_124036.
  Xanthosine 5'-phosphate => Xanthosine. Xanthosine 5'-phosphate + H2O <=> Xanthosine + Orthophosphate (R02719, EC 3.1.3.5). Catalysed by 5'-nucleotidase: PUNSTDRAFT_114178, PUNSTDRAFT_118680; 5'/3'-nucleotidase: PUNSTDRAFT_127740, PUNSTDRAFT_59294, PUNSTDRAFT_73830.
  Xanthosine <=> Xanthine. Xanthosine + Orthophosphate <=> Xanthine + alpha-D-Ribose 1-phosphate (R02297, EC 2.4.2.1). Catalysed by purine-nucleoside phosphorylase: PUNSTDRAFT_124036.
  Urea => HCO3- + Ammonia. Urea + 2 H2O <=> HCO3- + 2 Ammonia (R13420, EC 3.5.1.5). Catalysed by urease: PUNSTDRAFT_108919.
  ADP => AMP. ADP + H2O <=> AMP + Orthophosphate (R00122, EC 3.6.1.5). Catalysed by Golgi apyrase: PUNSTDRAFT_71457.
  ADP => P1,P4-Bis(5'-adenosyl)tetraphosphate. ADP + ATP <=> Orthophosphate + P1,P4-Bis(5'-adenosyl)tetraphosphate (R00126, EC 2.7.7.53). Catalysed by sulfate adenylyltransferase (ADP) / ATP adenylyltransferase: PUNSTDRAFT_63482.
  ATP => ADP. ATP + H2O <=> ADP + Orthophosphate (R00086, EC 3.6.1.5). Catalysed by Golgi apyrase: PUNSTDRAFT_71457.
  ATP => 3',5'-Cyclic AMP. ATP <=> 3',5'-Cyclic AMP + Diphosphate (R00089, EC 4.6.1.1). Catalysed by adenylate cyclase: PUNSTDRAFT_63254.
  GDP => GMP. GDP + H2O <=> GMP + Orthophosphate (R00328, EC 3.6.1.5). Catalysed by Golgi apyrase: PUNSTDRAFT_71457.
  dGTP => dGMP. dGTP + H2O <=> dGMP + Diphosphate (R01855, EC 3.6.1.-). Catalysed by XTP/dITP diphosphohydrolase: PUNSTDRAFT_51579.
  dGMP <=> Deoxyguanosine. dGMP + H2O <=> Deoxyguanosine + Orthophosphate (R01968, EC 3.1.3.5, 3.1.3.89). Catalysed by 5'-nucleotidase: PUNSTDRAFT_114178, PUNSTDRAFT_118680; 5'/3'-nucleotidase: PUNSTDRAFT_127740, PUNSTDRAFT_59294, PUNSTDRAFT_73830; 5'-deoxynucleotidase: PUNSTDRAFT_66177.
  dGMP <=> dGDP. ATP + dGMP <=> ADP + dGDP (R02090, EC 2.7.4.8). Catalysed by guanylate kinase: PUNSTDRAFT_72980.
  N6-Succino-2-amino-2'-deoxyadenylate => dZMP. N6-Succino-2-amino-2'-deoxyadenylate <=> dZMP + Fumarate (R12851, EC 4.3.2.2). Catalysed by adenylosuccinate lyase: PUNSTDRAFT_115709.
  dZMP => dZDP. dZMP + ATP <=> dZDP + ADP (R12852, EC 2.7.4.8). Catalysed by guanylate kinase: PUNSTDRAFT_72980.
  dZDP => dZTP. dZDP + ATP <=> dZTP + ADP (R12853, EC 2.7.4.6). Catalysed by nucleoside-diphosphate kinase: PUNSTDRAFT_103888.
  Deoxyguanosine <=> Guanine. Deoxyguanosine + Orthophosphate <=> Guanine + 2-Deoxy-D-ribose 1-phosphate (R01969, EC 2.4.2.1). Catalysed by purine-nucleoside phosphorylase: PUNSTDRAFT_124036.
  GTP => GDP. GTP + H2O <=> GDP + Orthophosphate (R00335, EC 3.6.1.5). Catalysed by Golgi apyrase: PUNSTDRAFT_71457.
  Guanosine 3'-diphosphate 5'-triphosphate <=> Guanosine 3',5'-bis(diphosphate). Guanosine 3'-diphosphate 5'-triphosphate + H2O <=> Guanosine 3',5'-bis(diphosphate) + Orthophosphate (R03409, EC 3.6.1.11). Catalysed by exopolyphosphatase: PUNSTDRAFT_140842.
  GTP => 3',5'-Cyclic GMP. GTP <=> 3',5'-Cyclic GMP + Diphosphate (R00434, EC 4.6.1.1). Catalysed by adenylate cyclase: PUNSTDRAFT_63254.
  P1,P3-Bis(5'-adenosyl) triphosphate => ADP. P1,P3-Bis(5'-adenosyl) triphosphate + H2O <=> ADP + AMP (R00187, EC 3.6.1.29). Catalysed by bis(5'-adenosyl)-triphosphatase: PUNSTDRAFT_110025.
  ITP => IDP. ITP + H2O <=> IDP + Orthophosphate (R00719, EC 3.6.1.5). Catalysed by Golgi apyrase: PUNSTDRAFT_71457.
  IDP <=> ITP. ATP + IDP <=> ADP + ITP (R00722, EC 2.7.4.6). Catalysed by nucleoside-diphosphate kinase: PUNSTDRAFT_103888.
  ITP => IMP. ITP + H2O <=> IMP + Diphosphate (R00720, EC 3.6.1.66). Catalysed by XTP/dITP diphosphohydrolase: PUNSTDRAFT_51579.
  IDP => IMP. IDP + H2O <=> IMP + Orthophosphate (R00961, EC 3.6.1.5). Catalysed by Golgi apyrase: PUNSTDRAFT_71457.
  ADP-ribose => D-Ribose 5-phosphate. ADP-ribose + H2O <=> AMP + D-Ribose 5-phosphate (R01054, EC 3.6.1.13, 3.6.1.-). Catalysed by ADP-ribose diphosphatase: PUNSTDRAFT_135150.
  alpha-D-Ribose 1-phosphate <=> D-Ribose 5-phosphate (R01057, EC 5.4.2.2). Catalysed by phosphoglucomutase: PUNSTDRAFT_93572.
  XTP => Xanthosine 5'-phosphate. XTP + H2O <=> Xanthosine 5'-phosphate + Diphosphate (R02720, EC 3.6.1.66). Catalysed by XTP/dITP diphosphohydrolase: PUNSTDRAFT_51579.
  dIDP <=> dITP. ATP + dIDP <=> ADP + dITP (R03530, EC 2.7.4.6). Catalysed by nucleoside-diphosphate kinase: PUNSTDRAFT_103888.
  dITP => 2'-Deoxyinosine 5'-phosphate. dITP + H2O <=> 2'-Deoxyinosine 5'-phosphate + Diphosphate (R03531, EC 3.6.1.66). Catalysed by XTP/dITP diphosphohydrolase: PUNSTDRAFT_51579.
  3'-AMP => Adenosine. 3'-AMP + H2O <=> Adenosine + Orthophosphate (R01562, EC 3.1.3.6). Catalysed by 5'/3'-nucleotidase: PUNSTDRAFT_127740, PUNSTDRAFT_59294, PUNSTDRAFT_73830.
  Guanosine 3'-phosphate => Guanosine. Guanosine 3'-phosphate + H2O <=> Guanosine + Orthophosphate (R02148, EC 3.1.3.6). Catalysed by 5'/3'-nucleotidase: PUNSTDRAFT_127740, PUNSTDRAFT_59294, PUNSTDRAFT_73830.
  Sulfate => Adenylyl sulfate. ATP + Sulfate <=> Diphosphate + Adenylyl sulfate (R00529, EC 2.7.7.4). Catalysed by sulfate adenylyltransferase: PUNSTDRAFT_99208.
  Adenylyl sulfate => 3'-Phosphoadenylyl sulfate. ATP + Adenylyl sulfate <=> ADP + 3'-Phosphoadenylyl sulfate (R00509, EC 2.7.1.25). Catalysed by adenylylsulfate kinase: PUNSTDRAFT_61849.
  Adenylyl sulfate => P1,P4-Bis(5'-adenosyl)tetraphosphate. Adenylyl sulfate + ATP <=> Sulfate + P1,P4-Bis(5'-adenosyl)tetraphosphate (R01618, EC 2.7.7.53). Catalysed by sulfate adenylyltransferase (ADP) / ATP adenylyltransferase: PUNSTDRAFT_63482.

Compounds on the reference map, across all species:
ATP; ADP; CO2; Ammonia; AMP; GDP; Glycine; DNA; GTP; RNA; Glyoxylate; 3'-Phosphoadenylyl sulfate; Adenosine 3',5'-bisphosphate; Sulfate; L-Glutamine; ITP; Urea; IDP; D-Ribose 5-phosphate; 5-Phospho-alpha-D-ribose 1-diphosphate; IMP; dATP; GMP; Adenine; Carbamoyl phosphate; dADP; Oxalate; Adenosine; Adenylyl sulfate; Guanine; Hypoxanthine; dGTP; HCO3-; Inosine; ADP-ribose; Deoxyguanosine; dAMP; dGDP; dGMP; Urate; Xanthine; Guanosine; Allantoate; Deoxyadenosine; 3',5'-Cyclic AMP; (S)-Ureidoglycolate; alpha-D-Ribose 1-phosphate; Xanthosine 5'-phosphate; XTP; Oxalureate; 3',5'-Cyclic GMP; Guanosine 3',5'-bis(diphosphate); P1,P4-Bis(5'-adenosyl)tetraphosphate; P1,P4-Bis(5'-guanosyl) tetraphosphate; dIDP; dITP; 3'-AMP; Oxamate; Xanthosine; (S)-Ureidoglycine; (R)(-)-Allantoin; (S)-Allantoin; 2',3'-Cyclic AMP; N-Formiminoglycine; 5-Phosphoribosylamine; Aminoimidazole ribotide; Adenosine tetraphosphate; Inosine 5'-tetraphosphate; N6-(1,2-Dicarboxyethyl)-AMP; 5'-Phosphoribosylglycinamide; 5-Amino-4-imidazolecarboxyamide; 5'-Phosphoribosyl-N-formylglycinamide; P1,P4-Bis(5'-xanthosyl) tetraphosphate; Guanosine 3'-diphosphate 5'-triphosphate; 2-(Formamido)-N1-(5'-phosphoribosyl)acetamidine; 1-(5'-Phosphoribosyl)-5-amino-4-imidazolecarboxamide; 1-(5'-Phosphoribosyl)-5-formamido-4-imidazolecarboxamide; 1-(5-Phospho-D-ribosyl)-5-amino-4-imidazolecarboxylate; 1-(5'-Phosphoribosyl)-5-amino-4-(N-succinocarboxamide)-imidazole; 5-Aminoimidazole; Deoxyinosine; Urate-3-ribonucleoside; 5-Ureido-4-imidazole carboxylate; 5-Amino-4-imidazole carboxylate; Acetyl adenylate; Guanosine 3'-phosphate; 2',3'-Cyclic GMP; Imidazolone; 2'-Deoxyinosine 5'-phosphate; P1,P3-Bis(5'-adenosyl) triphosphate; 5'-Benzoylphosphoadenosine; 5'-Butyrylphosphoinosine; 5-Hydroxyisourate; 5-Hydroxy-2-oxo-4-ureido-2,5-dihydro-1H-imidazole-5-carboxylate; 5-Carboxyamino-1-(5-phospho-D-ribosyl)imidazole; N6-Succino-2-amino-2'-deoxyadenylate; dZMP; dZDP; dZTP; 8-Hydroxyadenine; 2,8-Dihydroxyadenine

Modules complete in this genome:
  Adenine ribonucleotide biosynthesis, IMP => ADP,ATP (M00049)
  Deoxyribonucleotide biosynthesis, ADP/GDP/CDP/UDP => dATP/dGTP/dCTP/dUTP (M00053)
  PRPP biosynthesis, ribose-5P => PRPP (M00005)

Related pathways:
  Pentose phosphate pathway; Arginine biosynthesis; Alanine, aspartate and glutamate metabolism; Glycine, serine and threonine metabolism; Histidine metabolism; Glyoxylate and dicarboxylate metabolism; Thiamine metabolism; Riboflavin metabolism; Folate biosynthesis
